Coenzyme metabolism > NAD/NADP biosynthesis > de-novo pathway
Eucalyptus grandis, MapMan bin assignment (PLAZA 5.0)

Identifier: 7.9.1
Parent bin: Coenzyme metabolism > NAD/NADP biosynthesis
Child terms with annotated genes: Coenzyme metabolism > NAD/NADP biosynthesis > de-novo pathway > aspartate oxidase (1); Coenzyme metabolism > NAD/NADP biosynthesis > de-novo pathway > quinolinate synthase (1); Coenzyme metabolism > NAD/NADP biosynthesis > de-novo pathway > quinolinate phosphoribosyl transferase (1)

Coenzyme metabolism > NAD/NADP biosynthesis > de-novo pathway > aspartate oxidase (1):
LOC104419261

Coenzyme metabolism > NAD/NADP biosynthesis > de-novo pathway > quinolinate synthase (1):
- LOC104426219 (quinolinate synthase, chloroplastic)

Coenzyme metabolism > NAD/NADP biosynthesis > de-novo pathway > quinolinate phosphoribosyl transferase (1):
- LOC104453720 (nicotinate-nucleotide pyrophosphorylase [carboxylating], chloroplastic)
